Protein lipoylation via exogenous pathway in Lachancea thermotolerans CBS 6340

Class: Protein modification. Proteins placed by automatic annotation (unreviewed entries).

Other members. Genes: KLTH0H11264g (C5E388)
